A KEGG organism pathway
Organism: Erwinia tracheiphila (Prokaryotes > Bacteria > Enterobacteria > Erwinia)
Derived from the reference map by orthology, which does not show that the pathway is active here.
Only part of this genome's gene assignments is listed here.

## Reaction sequence 1
1. Pyruvate + Thiamin diphosphate => 2-(alpha-Hydroxyethyl)thiamine diphosphate. Pyruvate + Thiamin diphosphate <=> 2-(alpha-Hydroxyethyl)thiamine diphosphate + CO2 (R00014, EC 1.2.4.1). Catalysed by pyruvate dehydrogenase E1 component: aceE (LU633_20825).
2. 2-(alpha-Hydroxyethyl)thiamine diphosphate + Enzyme N6-(lipoyl)lysine <=> [Dihydrolipoyllysine-residue acetyltransferase] S-acetyldihydrolipoyllysine + Thiamin diphosphate (R03270, EC 1.2.4.1). Catalysed by pyruvate dehydrogenase E1 component: aceE.
3. [Dihydrolipoyllysine-residue acetyltransferase] S-acetyldihydrolipoyllysine => Acetyl-CoA + Enzyme N6-(dihydrolipoyl)lysine. Acetyl-CoA + Enzyme N6-(dihydrolipoyl)lysine <=> CoA + [Dihydrolipoyllysine-residue acetyltransferase] S-acetyldihydrolipoyllysine (R02569, EC 2.3.1.12). Catalysed by pyruvate dehydrogenase E2 component (dihydrolipoyllysine-residue acetyltransferase): aceF (LU633_20820).
Alternative to steps 1-3: Pyruvate => Acetyl-CoA. Pyruvate + CoA + NAD+ <=> Acetyl-CoA + CO2 + NADH + H+ (R00209, EC 1.2.1.104). Catalysed by pyruvate dehydrogenase E1 component: aceE; dihydrolipoyl dehydrogenase: lpdA (LU633_20815); pyruvate dehydrogenase E2 component (dihydrolipoyllysine-residue acetyltransferase): aceF.
4. Enzyme N6-(dihydrolipoyl)lysine <=> Enzyme N6-(lipoyl)lysine. Enzyme N6-(dihydrolipoyl)lysine + NAD+ <=> Enzyme N6-(lipoyl)lysine + NADH + H+ (R07618, EC 1.8.1.4). Catalysed by dihydrolipoyl dehydrogenase: lpdA.

## Reaction sequence 2
1. Octanoyl-[acp] => [Lipoyl-carrier protein E2]-N6-octanoyl-L-lysine. Octanoyl-[acp] + Lipoyl-carrier protein E2 <=> [Lipoyl-carrier protein E2]-N6-octanoyl-L-lysine + Acyl-carrier protein (R12427, EC 2.3.1.181). Catalysed by lipoyl(octanoyl) transferase: lipB (LU633_08675).
2. [Lipoyl-carrier protein E2]-N6-octanoyl-L-lysine => Enzyme N6-(dihydrolipoyl)lysine. [Lipoyl-carrier protein E2]-N6-octanoyl-L-lysine + [Fe-S] cluster scaffold protein carrying a [4Fe-4S]2+ cluster + 2 S-Adenosyl-L-methionine + 2 Reduced [2Fe-2S] ferredoxin + 8 H+ <=> Enzyme N6-(dihydrolipoyl)lysine + [Fe-S] cluster scaffold protein + 2 Hydrogen sulfide + 4 Fe2+ + 2 L-Methionine + 2 5'-Deoxyadenosine + 2 Oxidized [2Fe-2S] ferredoxin (R12423, EC 2.8.1.8). Catalysed by lipoyl synthase: lipA (LU633_08670).
3. From the substrate of step 1: Octanoyl-[acp] => [Glycine cleavage system H]-N6-octanoyl-L-lysine. Octanoyl-[acp] + Glycine cleavage system H <=> [Glycine cleavage system H]-N6-octanoyl-L-lysine + Acyl-carrier protein (R12428, EC 2.3.1.181). Catalysed by lipoyl(octanoyl) transferase: lipB.
4. [Glycine cleavage system H]-N6-octanoyl-L-lysine => Dihydrolipoylprotein. [Glycine cleavage system H]-N6-octanoyl-L-lysine + [Fe-S] cluster scaffold protein carrying a [4Fe-4S]2+ cluster + 2 S-Adenosyl-L-methionine + 2 Reduced [2Fe-2S] ferredoxin + 8 H+ <=> Dihydrolipoylprotein + [Fe-S] cluster scaffold protein + 2 Hydrogen sulfide + 4 Fe2+ + 2 L-Methionine + 2 5'-Deoxyadenosine + 2 Oxidized [2Fe-2S] ferredoxin (R12424, EC 2.8.1.8). Catalysed by lipoyl synthase: lipA.

## Reaction sequence 3
1. Glycine + Lipoylprotein <=> [Protein]-S8-aminomethyldihydrolipoyllysine + CO2 (R03425, EC 1.4.4.2). Catalysed by glycine cleavage system P protein (glycine dehydrogenase): gcvP (LU633_18835).
2. [Protein]-S8-aminomethyldihydrolipoyllysine + Tetrahydrofolate <=> Dihydrolipoylprotein + 5,10-Methylenetetrahydrofolate + Ammonia (R04125, EC 2.1.2.10). Catalysed by glycine cleavage system T protein (aminomethyltransferase): gcvT (LU633_18845).
3. Dihydrolipoylprotein <=> Lipoylprotein. Dihydrolipoylprotein + NAD+ <=> Lipoylprotein + NADH + H+ (R03815, EC 1.8.1.4). Catalysed by dihydrolipoyl dehydrogenase: lpdA.
4. From the substrate of step 2: Glycine + Tetrahydrofolate => Ammonia + 5,10-Methylenetetrahydrofolate. Glycine + Tetrahydrofolate + NAD+ <=> 5,10-Methylenetetrahydrofolate + Ammonia + CO2 + NADH + H+ (R01221, EC 1.4.1.27). Catalysed by glycine cleavage system P protein (glycine dehydrogenase): gcvP; dihydrolipoyl dehydrogenase: lpdA; glycine cleavage system T protein (aminomethyltransferase): gcvT; glycine cleavage system H protein: gcvH (LU633_18840).

## Further reactions
2-Oxoglutarate + Thiamin diphosphate => 3-Carboxy-1-hydroxypropyl-ThPP. 2-Oxoglutarate + Thiamin diphosphate <=> 3-Carboxy-1-hydroxypropyl-ThPP + CO2 (R00621, EC 1.2.4.2). Catalysed by 2-oxoglutarate dehydrogenase E1 component: sucA (LU633_08975).
3-Carboxy-1-hydroxypropyl-ThPP + Enzyme N6-(lipoyl)lysine <=> [Dihydrolipoyllysine-residue succinyltransferase] S-succinyldihydrolipoyllysine + Thiamin diphosphate (R03316, EC 1.2.4.2). Catalysed by 2-oxoglutarate dehydrogenase E1 component: sucA.
[Dihydrolipoyllysine-residue succinyltransferase] S-glutaryldihydrolipoyllysine => Enzyme N6-(dihydrolipoyl)lysine + Glutaryl-CoA. Glutaryl-CoA + Enzyme N6-(dihydrolipoyl)lysine <=> CoA + [Dihydrolipoyllysine-residue succinyltransferase] S-glutaryldihydrolipoyllysine (R02571, EC 2.3.1.61). Catalysed by 2-oxoglutarate dehydrogenase E2 component (dihydrolipoamide succinyltransferase): odhB (LU633_08980).
[Dihydrolipoyllysine-residue succinyltransferase] S-succinyldihydrolipoyllysine => Succinyl-CoA + Enzyme N6-(dihydrolipoyl)lysine. Succinyl-CoA + Enzyme N6-(dihydrolipoyl)lysine <=> CoA + [Dihydrolipoyllysine-residue succinyltransferase] S-succinyldihydrolipoyllysine (R02570, EC 2.3.1.61). Catalysed by 2-oxoglutarate dehydrogenase E2 component (dihydrolipoamide succinyltransferase): odhB.

The pathway described above: Lipoic acid metabolism - Erwinia tracheiphila
KEGG pathway etp00785
Class: Metabolism > Metabolism of cofactors and vitamins

## Modules complete in this genome
Glycine cleavage system (M00621)
Pyruvate oxidation, pyruvate => acetyl-CoA (M00307)
Lipoic acid biosynthesis, plants and bacteria, octanoyl-ACP => dihydrolipoyl-E2/H (M00881)
